# Glyma.09G143200 targets

Organism: Glycine max
Source: PlantRegMap
Method: promoter motif matches that lie in conserved elements or pass the FunTFBS conservation filter

Targets with a functional binding site (FunTFBS) (45):
Glyma.01G074500, Glyma.01G211200, Glyma.02G176100, Glyma.02G206100, Glyma.03G022300, Glyma.03G022400, Glyma.03G171100, Glyma.04G052000, Glyma.04G136700, Glyma.04G229800, Glyma.06G062400, Glyma.06G075000, Glyma.06G110400, Glyma.06G223500, Glyma.06G289000, Glyma.07G061500, Glyma.07G080300, Glyma.07G152900, Glyma.08G068700, Glyma.08G154900, Glyma.08G334900, Glyma.09G111100, Glyma.09G178000, Glyma.09G192800, Glyma.10G198200,
Glyma.11G030500, Glyma.11G051300, Glyma.11G176300, Glyma.11G223000, Glyma.12G117900, Glyma.13G116600, Glyma.13G280900, Glyma.14G007700, Glyma.15G061500, Glyma.15G273600, Glyma.16G063200, Glyma.16G072600, Glyma.16G097000, Glyma.17G220600, Glyma.18G067800, Glyma.18G204000, Glyma.19G069500, Glyma.19G136900, Glyma.19G167400, Glyma.19G172200

Targets with a motif in a conserved element (230):
Glyma.01G048700 Glyma.01G054800 Glyma.01G058500 Glyma.01G108700 Glyma.01G124800 Glyma.01G141900 Glyma.01G149000 Glyma.01G168400 Glyma.01G210900 Glyma.01G217400 Glyma.01G229500 Glyma.02G024300 Glyma.02G096700 Glyma.02G106700 Glyma.02G108300 Glyma.02G157400 Glyma.02G242000 Glyma.02G244300 Glyma.02G250700 Glyma.02G291500 Glyma.02G302500 Glyma.02G305600 Glyma.03G018900 Glyma.03G025600 Glyma.03G044700
Glyma.03G048300 Glyma.03G049800 Glyma.03G059700 Glyma.03G086200 Glyma.03G105800 Glyma.03G107000 Glyma.03G136400 Glyma.03G157300 Glyma.03G175100 Glyma.03G181000 Glyma.03G198300 Glyma.03G210400 Glyma.03G216900 Glyma.03G223700 Glyma.04G038500 Glyma.04G054200 Glyma.04G073900 Glyma.04G105300 Glyma.04G143100 Glyma.04G215600 Glyma.05G013800 Glyma.05G027500 Glyma.05G031000 Glyma.05G032700 Glyma.05G033600
Glyma.05G051600 Glyma.05G068800 Glyma.05G097500 Glyma.05G103500 Glyma.05G113900 Glyma.05G149900 Glyma.05G199300 Glyma.05G245900 Glyma.06G000900 Glyma.06G001000 Glyma.06G015300 Glyma.06G049700 Glyma.06G074200 Glyma.06G122900 Glyma.06G131300 Glyma.06G140800 Glyma.06G169100 Glyma.06G178000 Glyma.06G180200 Glyma.06G204700 Glyma.06G254000 Glyma.06G285600 Glyma.06G315300 Glyma.07G005000 Glyma.07G032700
Glyma.07G057200 Glyma.07G079100 Glyma.07G092100 Glyma.07G136500 Glyma.07G140600 Glyma.07G168700 Glyma.07G172600 Glyma.07G192700 Glyma.07G203200 Glyma.07G219000 Glyma.07G219600 Glyma.07G220200 Glyma.08G040600 Glyma.08G090500 Glyma.08G203000 Glyma.08G220200 Glyma.08G229300 Glyma.08G332900 Glyma.08G334100 Glyma.09G073000 Glyma.09G074500 Glyma.09G084300 Glyma.09G095200 Glyma.09G109500 Glyma.09G143200
Glyma.09G146100 Glyma.09G151600 Glyma.09G161500 Glyma.09G182400 Glyma.09G212900 Glyma.09G278300 Glyma.10G020600 Glyma.10G124000 Glyma.10G135100 Glyma.10G170100 Glyma.10G176800 Glyma.10G179200 Glyma.10G195000 Glyma.10G214100 Glyma.10G224600 Glyma.10G237800 Glyma.11G012300 Glyma.11G025700 Glyma.11G029200 Glyma.11G063500 Glyma.11G075000 Glyma.11G075300 Glyma.11G117800 Glyma.11G140500 Glyma.11G186500
Glyma.11G208000 Glyma.11G221500 Glyma.12G013100 Glyma.12G043200 Glyma.12G064000 Glyma.12G065900 Glyma.12G068600 Glyma.12G078100 Glyma.12G078400 Glyma.12G095700 Glyma.12G116900 Glyma.12G166200 Glyma.12G178600 Glyma.12G188800 Glyma.12G205700 Glyma.12G207000 Glyma.12G207100 Glyma.12G216700 Glyma.12G239500 Glyma.13G033700 Glyma.13G034200 Glyma.13G036800 Glyma.13G083300 Glyma.13G100400 Glyma.13G111800
Glyma.13G147400 Glyma.13G253400 Glyma.13G254900 Glyma.13G295200 Glyma.13G311600 Glyma.14G115300 Glyma.14G124200 Glyma.14G214800 Glyma.14G219700 Glyma.15G059900 Glyma.15G070200 Glyma.15G077700 Glyma.15G134900 Glyma.15G150500 Glyma.15G189500 Glyma.15G204800 Glyma.15G206100 Glyma.15G224800 Glyma.15G225500 Glyma.15G271500 Glyma.16G002500 Glyma.16G011500 Glyma.16G069300 Glyma.16G128300 Glyma.16G178800
Glyma.16G179900 Glyma.16G196200 Glyma.17G090900 Glyma.17G094000 Glyma.17G105000 Glyma.17G133600 Glyma.17G163000 Glyma.17G167000 Glyma.17G168000 Glyma.17G178000 Glyma.17G209200 Glyma.17G233200 Glyma.18G006700 Glyma.18G023400 Glyma.18G067300 Glyma.18G074100 Glyma.18G131900 Glyma.18G139400 Glyma.18G156400 Glyma.18G160300 Glyma.18G163300 Glyma.18G169300 Glyma.18G179700 Glyma.18G221800 Glyma.19G021000
Glyma.19G042500 Glyma.19G056400 Glyma.19G085500 Glyma.19G106100 Glyma.19G134100 Glyma.19G135500 Glyma.19G137200 Glyma.19G143900 Glyma.19G149500 Glyma.19G196200 Glyma.19G213500 Glyma.19G219400 Glyma.19G237500 Glyma.19G260300 Glyma.20G002600 Glyma.20G017800 Glyma.20G018500 Glyma.20G029600 Glyma.20G037800 Glyma.20G043300 Glyma.20G075900 Glyma.20G156800 Glyma.20G201900 Glyma.U000500 Glyma.U012100
Glyma.U027600 Glyma.U029400 Glyma.U029800 Glyma.U030900 Glyma.U031600
